Pentose phosphate pathway - Vigna unguiculata (cowpea)
KEGG pathway vun00030
Organism: Vigna unguiculata (cowpea) (Eukaryotes > Plants > Eudicots > Pea family)
Projected from a reference pathway through KEGG orthologs, so not all of it need apply to this organism.
Class: Metabolism > Carbohydrate metabolism

[Pentose phosphate pathway (Pentose phosphate cycle) (module M00004, complete in this genome)]
1) beta-D-Glucose 6-phosphate => D-Glucono-1,5-lactone 6-phosphate. beta-D-Glucose 6-phosphate + NADP+ <=> D-Glucono-1,5-lactone 6-phosphate + NADPH + H+ (R02736, EC 1.1.1.363, 1.1.1.49). Catalysed by glucose-6-phosphate 1-dehydrogenase: G6PD4 (114163120), 114166078, 114182203, 114185253, 114185287. Alternatively: beta-D-Glucose 6-phosphate + NAD+ <=> D-Glucono-1,5-lactone 6-phosphate + NADH + H+ (R10907, EC 1.1.1.363). Catalysed by glucose-6-phosphate 1-dehydrogenase: G6PD4, 114166078, 114182203, 114185253, 114185287.
2) D-Glucono-1,5-lactone 6-phosphate => 6-Phospho-D-gluconate. D-Glucono-1,5-lactone 6-phosphate + H2O <=> 6-Phospho-D-gluconate (R02035, EC 3.1.1.31). Catalysed by 6-phosphogluconolactonase: EMB2024 (114162167), 114164574, 114164702, PGL1 (114173049).
3) 6-Phospho-D-gluconate => D-Ribulose 5-phosphate. 6-Phospho-D-gluconate + NADP+ <=> D-Ribulose 5-phosphate + CO2 + NADPH + H+ (R01528, EC 1.1.1.44). Catalysed by 6-phosphogluconate dehydrogenase: 114177488, 114181215, 114185846. Alternatively: 6-Phospho-D-gluconate + NAD+ <=> D-Ribulose 5-phosphate + CO2 + NADH + H+ (R10221, EC 1.1.1.343). Catalysed by 6-phosphogluconate dehydrogenase: 114177488, 114181215, 114185846.
4) D-Ribulose 5-phosphate <=> D-Xylulose 5-phosphate (R01529, EC 5.1.3.1). Catalysed by ribulose-phosphate 3-epimerase: 114164319, RPE (114177136).
5) From the product of step 3: D-Ribulose 5-phosphate <=> D-Ribose 5-phosphate. D-Ribose 5-phosphate <=> D-Ribulose 5-phosphate (R01056, EC 5.3.1.6). Catalysed by ribose 5-phosphate isomerase A: 114178275, 114187093, EMB3119 (114188117), 114191472.
6) D-Ribose 5-phosphate + D-Xylulose 5-phosphate <=> Sedoheptulose 7-phosphate + D-Glyceraldehyde 3-phosphate. Sedoheptulose 7-phosphate + D-Glyceraldehyde 3-phosphate <=> D-Ribose 5-phosphate + D-Xylulose 5-phosphate (R01641, EC 2.2.1.1). Catalysed by transketolase: 114173444, 114190750.
7) Sedoheptulose 7-phosphate + D-Glyceraldehyde 3-phosphate <=> D-Erythrose 4-phosphate + D-Fructose 6-phosphate (R08575, EC 2.2.1.2). Catalysed by transaldolase: 114175820, 114178980, TRA2 (114185084).
8) D-Erythrose 4-phosphate + D-Xylulose 5-phosphate <=> D-Fructose 6-phosphate + D-Glyceraldehyde 3-phosphate. D-Fructose 6-phosphate + D-Glyceraldehyde 3-phosphate <=> D-Erythrose 4-phosphate + D-Xylulose 5-phosphate (R01067, EC 2.2.1.1). Catalysed by transketolase: 114173444, 114190750.
9) D-Fructose 6-phosphate <=> alpha-D-Glucose 6-phosphate. alpha-D-Glucose 6-phosphate <=> D-Fructose 6-phosphate (R13199, EC 5.3.1.9). Catalysed by glucose-6-phosphate isomerase: 114163899, 114164034, 114182764, 114195620.
10) alpha-D-Glucose 6-phosphate <=> beta-D-Glucose 6-phosphate (R02739, EC 5.3.1.9). Catalysed by glucose-6-phosphate isomerase: 114163899, 114164034, 114182764, 114195620.

[Further reactions]
- D-Fructose 6-phosphate => D-Fructose 1,6-bisphosphate. ATP + D-Fructose 6-phosphate <=> ADP + D-Fructose 1,6-bisphosphate (R00756, EC 2.7.1.11). Catalysed by 6-phosphofructokinase 1: 114163808, 114174179, PFK2 (114176374), 114177095, 114179371, PFK1 (114182031), 114184246, 114191051.
- D-Fructose 1,6-bisphosphate <=> D-Glyceraldehyde 3-phosphate. D-Fructose 1,6-bisphosphate <=> Glycerone phosphate + D-Glyceraldehyde 3-phosphate (R01068, EC 4.1.2.13). Catalysed by fructose-bisphosphate aldolase, class I: 114162136, 114169948, 114190391, 114192045, PDE345 (114192080), 114193013, 114193306, 114195199.
- D-Ribose 5-phosphate <=> 5-Phospho-alpha-D-ribose 1-diphosphate. ATP + D-Ribose 5-phosphate <=> AMP + 5-Phospho-alpha-D-ribose 1-diphosphate (R01049, EC 2.7.6.1). Catalysed by ribose-phosphate pyrophosphokinase: 114166843, 114175911.
- D-Glyceraldehyde 3-phosphate => 3-Phospho-D-glycerate. D-Glyceraldehyde 3-phosphate + NADP+ + H2O <=> 3-Phospho-D-glycerate + NADPH + H+ (R01058, EC 1.2.1.9). Catalysed by glyceraldehyde-3-phosphate dehydrogenase (NADP+): ALDH11A3 (114176048), 114193134.
- D-Fructose 6-phosphate <=> D-Fructose 1,6-bisphosphate. Diphosphate + D-Fructose 6-phosphate <=> Orthophosphate + D-Fructose 1,6-bisphosphate (R00764, EC 2.7.1.90). Catalysed by diphosphate-dependent phosphofructokinase: 114173884, 114178219, 114186927.
- D-Fructose 1,6-bisphosphate => D-Fructose 6-phosphate. D-Fructose 1,6-bisphosphate + H2O <=> D-Fructose 6-phosphate + Orthophosphate (R00762, EC 3.1.3.11). Catalysed by fructose-1,6-bisphosphatase I: 114175807, 114181804, HCEF1 (114183425), 114190652.
- alpha-D-Glucose 6-phosphate <=> beta-D-Fructose 6-phosphate (R02740, EC 5.3.1.9). Catalysed by glucose-6-phosphate isomerase: 114163899, 114164034, 114182764, 114195620.
- D-Gluconic acid => 6-Phospho-D-gluconate. ATP + D-Gluconic acid <=> ADP + 6-Phospho-D-gluconate (R01737, EC 2.7.1.12). Catalysed by gluconokinase: 114178490.
- D-Ribose <=> D-Ribose 5-phosphate. ATP + D-Ribose <=> ADP + D-Ribose 5-phosphate (R01051, EC 2.7.1.15). Catalysed by ribokinase: 114185165, 114185166.
- alpha-D-Ribose 1-phosphate <=> D-Ribose 5-phosphate (R01057, EC 5.4.2.2). Catalysed by phosphoglucomutase: 114177838, PGM (114191412).
- Deoxyribose <=> 2-Deoxy-D-ribose 5-phosphate. 2-Deoxy-D-ribose 5-phosphate + ADP <=> Deoxyribose + ATP (R02750, EC 2.7.1.15). Catalysed by ribokinase: 114185165, 114185166.

[Modules complete in this genome]
- Pentose phosphate pathway (Pentose phosphate cycle) (M00004)
- PRPP biosynthesis, ribose-5P => PRPP (M00005)
- Pentose phosphate pathway, oxidative phase, glucose-6P => ribulose-5P (M00006)
- Pentose phosphate pathway, non-oxidative phase, fructose-6P => ribose-5P (M00007)
